glycolipid desaturation

Organism: Zea mays CML69
Source: MaizeGDB_E2P2_CML69 E2P2 pathway table (computationally predicted pathway/genome database)

Identifier: PWY-782
Synonyms: fatty acid desaturation; polyunsaturated glycolipid biosynthesis
Pathway class: Glycolipid Biosynthesis
Linked pathways: 1-18:2-2-18:2-monogalactosyldiacylglycerol -> galactolipid biosynthesis I; 1-16:0-2-18:2-digalactosyldiacylglycerol -> galactolipid biosynthesis I; 1-18:1-2-16:0-digalactosyldiacylglycerol -> galactolipid biosynthesis I; 1-18:2-2-18:2-digalactosyldiacylglycerol -> galactolipid biosynthesis I; 1-18:1-2-16:0-monogalactosyldiacylglycerol -> galactolipid biosynthesis I
Evidence in the reference record: computational

Summary (from the reference record of this pathway):
Fatty acids constitute a major component of plant membranes in the form of glycerolipids, mainly phosphoglycerolipids and glycosylglycerolipids. The majority of them have C16 or C18 carbon chains and are attached to the sn-1 and sn-2 positions of the glycerol backbone. In Arabidopsis, the major fatty acids are C16:0, C16:1, C16:2, C16:3, C18:1, C18:2, and C18:3. Unsaturated fatty acids are significant to membrane functions such as photosynthesis and cold tolerance. C16:3 and C18:3 together make up more than 90% of the fatty acid content of monogalactosyldiacylglycerol (MGDG), a major glycosylglycerolipid of leaf chloroplast membranes. C18:1 is desaturated from C18:0 in the form of stearoyl-ACP (oleate biosynthesis I (plants)) and is subsequently incorporated into glycerolipids. The rest of the unsaturated fatty acids, C16:1, C16:2, C16:3, C18:2 and C18:3, on the other hand, are desaturated from C16:0 or C18:1 after C16:0 and C18:1 are incorporated into glycerolipids. These latter desaturation processes are catalyzed by membrane-bound fatty acid desaturases, and occur in chloroplasts and ER. Fatty acid desaturation is best studied in Arabidopsis using desaturase mutants. The depicted glycosylglyceride desaturation pathway illustrates the biosynthesis of 18:3-16:3-MGDG and 18:3-18:3-DGDG, the two most abundant glycosylglycerolipid found in chloroplast membranes. It is noteworthy that desaturation occurs on both sn-1 and sn-2 acyl chains, and that the order of the desaturation steps on one chain versus the other is not known. Here, all the possible steps are presented.

Steps:
1. 1-18:1-2-16:0-monogalactosyldiacylglycerol + dioxygen + 2 reduced ferredoxin [iron-sulfur] cluster + 2 H+ => 1-18:2-2-16:0-monogalactosyldiacylglycerol + 2 H2O + 2 oxidized ferredoxin [iron-sulfur] cluster (EC 1.14.19.23; RXN-8294)
   enzyme: acyl-lipid (n+3)-(Z)-desaturase (ferredoxin), encoded by Zm00020ab041540
2. 1-18:2-2-16:0-monogalactosyldiacylglycerol + dioxygen + 2 reduced ferredoxin [iron-sulfur] cluster + 2 H+ => 1-18:3-2-16:0-monogalactosyldiacylglycerol + 2 H2O + 2 oxidized ferredoxin [iron-sulfur] cluster (EC 1.14.19.35; RXN-8295)
   enzyme: sn-2 acyl-lipid omega-3 desaturase (ferredoxin), encoded by Zm00020ab013940, Zm00020ab112640, Zm00020ab402540
3. 1-18:3-2-16:0-monogalactosyldiacylglycerol + dioxygen + 2 reduced ferredoxin [iron-sulfur] cluster + 2 H+ => 1-18:3-2-16:1-monogalactosyldiacylglycerol + 2 H2O + 2 oxidized ferredoxin [iron-sulfur] cluster (EC 1.14.19.42; RXN-8307)
   no enzyme is linked to this step in the database
4. 1-18:2-2-16:0-monogalactosyldiacylglycerol + dioxygen + 2 reduced ferredoxin [iron-sulfur] cluster + 2 H+ => 1-18:2-2-16:1-monogalactosyldiacylglycerol + 2 H2O + 2 oxidized ferredoxin [iron-sulfur] cluster (EC 1.14.19.42; RXN-8304)
   no enzyme is linked to this step in the database
   follows step 1
5. 1-18:1-2-16:0-monogalactosyldiacylglycerol + dioxygen + 2 reduced ferredoxin [iron-sulfur] cluster + 2 H+ => 1-18:1-2-16:1-monogalactosyldiacylglycerol + 2 H2O + 2 oxidized ferredoxin [iron-sulfur] cluster (EC 1.14.19.42; RXN-1728)
   no enzyme is linked to this step in the database
6. 1-18:1-2-16:1-monogalactosyldiacylglycerol + dioxygen + 2 reduced ferredoxin [iron-sulfur] cluster + 2 H+ => 1-18:2-2-16:1-monogalactosyldiacylglycerol + 2 H2O + 2 oxidized ferredoxin [iron-sulfur] cluster (EC 1.14.19.23; RXN-8296)
   no enzyme is linked to this step in the database
7. 1-18:2-2-16:1-monogalactosyldiacylglycerol + dioxygen + 2 reduced ferredoxin [iron-sulfur] cluster + 2 H+ => 1-18:3-2-16:1-monogalactosyldiacylglycerol + 2 H2O + 2 oxidized ferredoxin [iron-sulfur] cluster (EC 1.14.19.35; RXN-8297)
   no enzyme is linked to this step in the database
   follows step 4
8. 1-18:3-2-16:1-monogalactosyldiacylglycerol + dioxygen + 2 reduced ferredoxin [iron-sulfur] cluster + 2 H+ => 1-18:3-2-16:2-monogalactosyldiacylglycerol + 2 H2O + 2 oxidized ferredoxin [iron-sulfur] cluster (EC 1.14.19.23; RXN-8308)
   no enzyme is linked to this step in the database
   follows step 3
9. 1-18:1-2-16:1-monogalactosyldiacylglycerol + dioxygen + 2 reduced ferredoxin [iron-sulfur] cluster + 2 H+ => 1-18:1-2-16:2-monogalactosyldiacylglycerol + 2 H2O + 2 oxidized ferredoxin [iron-sulfur] cluster (EC 1.14.19.23; RXN-8302)
   no enzyme is linked to this step in the database
   follows step 5
10. 1-18:1-2-16:2-monogalactosyldiacylglycerol + dioxygen + 2 reduced ferredoxin [iron-sulfur] cluster + 2 H+ => 1-18:2-2-16:2-monogalactosyldiacylglycerol + 2 H2O + 2 oxidized ferredoxin [iron-sulfur] cluster (EC 1.14.19.23; RXN-8298)
   no enzyme is linked to this step in the database
11. 1-18:2-2-16:2-monogalactosyldiacylglycerol + dioxygen + 2 reduced ferredoxin [iron-sulfur] cluster + 2 H+ => 1-18:3-2-16:2-monogalactosyldiacylglycerol + 2 H2O + 2 oxidized ferredoxin [iron-sulfur] cluster (EC 1.14.19.35; RXN-8299)
   no enzyme is linked to this step in the database
12. 1-18:3-2-16:2-monogalactosyldiacylglycerol + dioxygen + 2 reduced ferredoxin [iron-sulfur] cluster + 2 H+ => 1-18:3-2-16:3-monogalactosyldiacylglycerol + 2 H2O + 2 oxidized ferredoxin [iron-sulfur] cluster (EC 1.14.19.35; RXN-8309)
   no enzyme is linked to this step in the database
   follows step 8
13. 1-18:1-2-16:2-monogalactosyldiacylglycerol + dioxygen + 2 reduced ferredoxin [iron-sulfur] cluster + 2 H+ => 1-18:1-2-16:3-monogalactosyldiacylglycerol + 2 H2O + 2 oxidized ferredoxin [iron-sulfur] cluster (EC 1.14.19.35; RXN-8303)
   no enzyme is linked to this step in the database
   follows step 9
14. 1-18:1-2-16:3-monogalactosyldiacylglycerol + dioxygen + 2 reduced ferredoxin [iron-sulfur] cluster + 2 H+ => 1-18:2-2-16:3-monogalactosyldiacylglycerol + 2 H2O + 2 oxidized ferredoxin [iron-sulfur] cluster (EC 1.14.19.23; RXN-8300)
   no enzyme is linked to this step in the database
15. 1-18:2-2-16:1-monogalactosyldiacylglycerol + dioxygen + 2 reduced ferredoxin [iron-sulfur] cluster + 2 H+ => 1-18:2-2-16:2-monogalactosyldiacylglycerol + 2 H2O + 2 oxidized ferredoxin [iron-sulfur] cluster (EC 1.14.19.23; RXN-8305)
   no enzyme is linked to this step in the database
   follows step 4
16. 1-18:2-2-16:2-monogalactosyldiacylglycerol + dioxygen + 2 reduced ferredoxin [iron-sulfur] cluster + 2 H+ => 1-18:2-2-16:3-monogalactosyldiacylglycerol + 2 H2O + 2 oxidized ferredoxin [iron-sulfur] cluster (EC 1.14.19.35; RXN-8306)
   no enzyme is linked to this step in the database
   follows step 10
17. 1-18:2-2-16:3-monogalactosyldiacylglycerol + dioxygen + 2 reduced ferredoxin [iron-sulfur] cluster + 2 H+ => 1-18:3-2-16:3-monogalactosyldiacylglycerol + 2 H2O + 2 oxidized ferredoxin [iron-sulfur] cluster (EC 1.14.19.35; RXN-8301)
   no enzyme is linked to this step in the database
   follows step 14
18. 1-18:2-2-18:2-monogalactosyldiacylglycerol + dioxygen + 2 reduced ferredoxin [iron-sulfur] cluster + 2 H+ => 1-18:3-2-18:2-monogalactosyldiacylglycerol + 2 H2O + 2 oxidized ferredoxin [iron-sulfur] cluster (EC 1.14.19.35; RXN-8366)
   no enzyme is linked to this step in the database
19. 1-18:3-2-18:2-monogalactosyldiacylglycerol + dioxygen + 2 reduced ferredoxin [iron-sulfur] cluster + 2 H+ => 1-18:3-2-18:3-monogalactosyldiacylglycerol + 2 H2O + 2 oxidized ferredoxin [iron-sulfur] cluster (EC 1.14.99.35; RXN-8369)
   no enzyme is linked to this step in the database
20. 1-18:2-2-18:2-monogalactosyldiacylglycerol + dioxygen + 2 reduced ferredoxin [iron-sulfur] cluster + 2 H+ => 1-18:2-2-18:3-monogalactosyldiacylglycerol + 2 H2O + 2 oxidized ferredoxin [iron-sulfur] cluster (EC 1.14.19.35; RXN-8367)
   no enzyme is linked to this step in the database
21. 1-18:2-2-18:3-monogalactosyldiacylglycerol + dioxygen + 2 reduced ferredoxin [iron-sulfur] cluster + 2 H+ => 1-18:3-2-18:3-monogalactosyldiacylglycerol + 2 H2O + 2 oxidized ferredoxin [iron-sulfur] cluster (EC 1.14.19.35; RXN-8368)
   no enzyme is linked to this step in the database
22. 1-18:1-2-16:0-digalactosyldiacylglycerol + dioxygen + 2 reduced ferredoxin [iron-sulfur] cluster + 2 H+ => 1-18:2-2-16:0-digalactosyldiacylglycerol + 2 H2O + 2 oxidized ferredoxin [iron-sulfur] cluster (EC 1.14.19.23; RXN-8363)
   no enzyme is linked to this step in the database
23. 1-18:2-2-16:0-digalactosyldiacylglycerol + dioxygen + a reduced two electron carrier => 1-18:3-2-16:0-digalactosyldiacylglycerol + 2 H2O + an oxidized electron carrier (EC 1.14.19.35; RXN-8364)
   no enzyme is linked to this step in the database
24. 1-18:2-2-18:2-digalactosyldiacylglycerol + dioxygen + 2 reduced ferredoxin [iron-sulfur] cluster + 2 H+ => 1-18:2-2-18:3-digalactosyldiacylglycerol + 2 H2O + 2 oxidized ferredoxin [iron-sulfur] cluster (EC 1.14.19.35; RXN-8313)
   no enzyme is linked to this step in the database
25. 1-18:2-2-18:3-digalactosyldiacylglycerol + dioxygen + 2 reduced ferredoxin [iron-sulfur] cluster + 2 H+ => 1-18:3-2-18:3-digalactosyldiacylglycerol + 2 H2O + 2 oxidized ferredoxin [iron-sulfur] cluster (EC 1.14.19.35; RXN-8314)
   no enzyme is linked to this step in the database
26. 1-18:2-2-18:2-digalactosyldiacylglycerol + dioxygen + 2 reduced ferredoxin [iron-sulfur] cluster + 2 H+ => 1-18:3-2-18:2-digalactosyldiacylglycerol + 2 H2O + 2 oxidized ferredoxin [iron-sulfur] cluster (EC 1.14.19.35; RXN-8310)
   no enzyme is linked to this step in the database
27. 1-18:3-2-18:2-digalactosyldiacylglycerol + dioxygen + 2 reduced ferredoxin [iron-sulfur] cluster + 2 H+ => 1-18:3-2-18:3-digalactosyldiacylglycerol + 2 H2O + 2 oxidized ferredoxin [iron-sulfur] cluster (EC 1.14.19.35; RXN-8311)
   no enzyme is linked to this step in the database
28. 1-16:0-2-18:2-digalactosyldiacylglycerol + dioxygen + 2 reduced ferredoxin [iron-sulfur] cluster + 2 H+ => 1-16:0-2-18:3-digalactosyldiacylglycerol + 2 H2O + 2 oxidized ferredoxin [iron-sulfur] cluster (EC 1.14.19.35; RXN-8365)
   no enzyme is linked to this step in the database

Genes (4): Zm00020ab041540, Zm00020ab013940, Zm00020ab112640, Zm00020ab402540
